# Nicotine addiction - Phocoena phocoena (harbor porpoise)
KEGG pathway pphc05033
Organism: Phocoena phocoena (harbor porpoise) (Eukaryotes > Animals > Mammals > Artiodactyla)
Derived from the reference map by orthology, which does not show that the pathway is active here.
Only part of this genome's gene assignments is listed here.
Class: Human Diseases > Substance dependence

Interactions and regulation (reference wiring, genes placed by orthology)
- Key: -> activation, -| inhibition, => induced expression, =| repressed expression, --- binding, -+- dissociation, ..> indirect effect, -/- lost interaction, ... state change.
- Acetylcholine -> CHRNA6
- Nicotine --- CHRNA6
- 4-Aminobutanoate -> GABRA5 group (GABRA5, GABRA1, GABRA6, GABRA2, GABRA4, GABRA3, GABRB3, GABRB2, GABRB1, GABRG3, GABRG2, GABRG1, GABRD, GABRE, GABRQ, GABRP, GABRR3)
- Acetylcholine -> CHRNA4/CHRNB2
- Nicotine --- CHRNA4/CHRNB2
- Acetylcholine -> CHRNA7
- Nicotine -> CHRNA7
- L-Glutamate -> GRIN1 group (GRIN1, GRIN2A, GRIN2B, GRIN2C, GRIN2D, GRIN3A, GRIN3B); GRIA1 group (GRIA1, GRIA2, GRIA3, GRIA4)

Genes
- CACNA1A (136120895): voltage-dependent calcium channel P/Q type alpha-1A [K04344]
- CHRNA4 (136135156): nicotinic acetylcholine receptor alpha-4 [K04806]
- CHRNA6 (136141913): nicotinic acetylcholine receptor alpha-6 [K04808]
- CHRNA7 (136142779): nicotinic acetylcholine receptor alpha-7 [K04809]
- CHRNB2 (136124616): nicotinic acetylcholine receptor beta-2 [K04813]
- CACNA1B (136124518): voltage-dependent calcium channel N type alpha-1B [K04849]
- GABRA5 (136119228): gamma-aminobutyric acid receptor subunit alpha [K05175]
- GABRA1 (136121508): gamma-aminobutyric acid receptor subunit alpha [K05175]
- GABRA6 (136121682): gamma-aminobutyric acid receptor subunit alpha [K05175]
- GABRA2 (136123896): gamma-aminobutyric acid receptor subunit alpha [K05175]
- GABRA4 (136123915): gamma-aminobutyric acid receptor subunit alpha [K05175]
- GABRA3 (136143067): gamma-aminobutyric acid receptor subunit alpha [K05175]
- GABRB3 (136117974): gamma-aminobutyric acid receptor subunit beta [K05181]
- GABRB2 (136119951): gamma-aminobutyric acid receptor subunit beta [K05181]
- GABRB1 (136123103): gamma-aminobutyric acid receptor subunit beta [K05181]
- GABRD (136129085): gamma-aminobutyric acid receptor subunit delta [K05184]
- GABRE (136142882): gamma-aminobutyric acid receptor subunit epsilon [K05185]
- GABRG3 (136118820): gamma-aminobutyric acid receptor subunit gamma [K05186]
- GABRG2 (136121309): gamma-aminobutyric acid receptor subunit gamma [K05186]
- GABRG1 (136123956): gamma-aminobutyric acid receptor subunit gamma [K05186]
- GABRP (136121067): gamma-aminobutyric acid receptor subunit pi [K05189]
- GABRR3 (136122065): gamma-aminobutyric acid receptor subunit rho-3 [K05190]
- GABRQ (136142950): gamma-aminobutyric acid receptor subunit theta [K05192]
- GRIA1 (136120187): glutamate receptor 1 [K05197]
- GRIA2 (136123292): glutamate receptor 2 [K05198]
- GRIA3 (136142441): glutamate receptor 3 [K05199]
- GRIA4 (136126439): glutamate receptor 4 [K05200]
- GRIN1 (136124683): glutamate receptor ionotropic, NMDA 1 [K05208]
- GRIN2A (136135554): glutamate receptor ionotropic, NMDA 2A [K05209]
- GRIN2B (136131500): glutamate receptor ionotropic, NMDA 2B [K05210]
- GRIN2C (136137999): glutamate receptor ionotropic, NMDA 2C [K05211]
- GRIN2D (136140404): glutamate receptor ionotropic, NMDA 2D [K05212]
- GRIN3A (136124343): glutamate receptor ionotropic, NMDA 3A [K05213]
- GRIN3B (136120469): glutamate receptor ionotropic, NMDA 3B [K05214]
- SLC17A6 (136126508): MFS transporter, ACS family, solute carrier family 17 (sodium-dependent inorganic phosphate cotransporter), member 6/7/8 [K12302]
- SLC17A8 (136130617): MFS transporter, ACS family, solute carrier family 17 (sodium-dependent inorganic phosphate cotransporter), member 6/7/8 [K12302]
- SLC17A7 (136140556): MFS transporter, ACS family, solute carrier family 17 (sodium-dependent inorganic phosphate cotransporter), member 6/7/8 [K12302]
- SLC32A1 (136135593): solute carrier family 32 (vesicular inhibitory amino acid transporter) [K15015]
